Organism: Loxodonta africana. Proteins placed by automatic annotation (unreviewed entries).

Sub-pathway: pyridoxine 5'-phosphate from D-erythrose 4-phosphate
Step 3 of 5: phosphoserine transaminase (EC 2.6.1.52). Genes: PSAT1 (G3TJT4)
  O-phospho-L-serine + 2-oxoglutarate = 3-phosphooxypyruvate + L-glutamate [RHEA:14329]

Pathway: pyridoxine 5'-phosphate biosynthesis (cofactor biosynthesis) in Loxodonta africana.
